Organism: Equus caballus

Ligands in cell-cell communication lists:
[this receptor]: listed by ConnectomeDB2025; inferred from the human pair; PMID 15048703, 23052204
CD6: listed by ConnectomeDB2025; inferred from the human pair; PMID 26146185
L1CAM: listed by ConnectomeDB2025; inferred from the human pair; PMID 22983139
LGALS8: listed by ConnectomeDB2025; inferred from the human pair; PMID 20876211
S100A8: listed by ConnectomeDB2025; inferred from the human pair; PMID 27151304
S100A9: listed by ConnectomeDB2025; inferred from the human pair; PMID 27151304
S100B: listed by ConnectomeDB2025; inferred from the human pair; PMID 23729438

Receptor: ALCAM